Transport, Outer Membrane Porin in Lewinella cohaerens DSM 23179
Subsystem of EMBL GEMs Lewinella cohaerens DSM 23179, a genome-scale metabolic model of Lewinella cohaerens DSM 23179. It holds 72 reactions and 5 genes.
The model file names no subsystems; reactions are grouped by the subsystem or pathway that their identifiers have in BiGG, VMH, KEGG or MetaCyc, so a group may be only a fragment of its pathway.

1. 3 hydroxyphenylacetic acid transport via diffusion extracellular to periplasm (3hoxpactex)
   3 Hydroxyphenylacetic acid [extracellular space] <-> 3 Hydroxyphenylacetic acid [periplasm]
   Genes: WP_020535979.1

2. 4-hydroxy-benzyl alcohol transport via diffusion (extracellular to periplasm) (4HBAtex)
   4-Hydroxy-benzyl alcohol [extracellular space] <-> 4-Hydroxy-benzyl alcohol [periplasm]
   Genes: WP_020535644.1 or WP_020537841.1

3. Acetate transport via diffusion (extracellular to periplasm) (ACtex)
   Acetate [extracellular space] <-> Acetate [periplasm]
   Genes: WP_020535644.1 or WP_020537841.1

4. L-alanine transport via diffusion (extracellular to periplasm) (ALAtex)
   L-Alanine [extracellular space] <-> L-Alanine [periplasm]

5. GlcNAc-anhMurNAc transport via diffusion (extracellular to periplasm) (ANHGMtex)
   N-Acetyl-D-glucosamine(anhydrous)N-Acetylmuramic acid [extracellular space] <-> N-Acetyl-D-glucosamine(anhydrous)N-Acetylmuramic acid [periplasm]

6. L-asparagine transport via diffusion (extracellular to periplasm) (ASNtex)
   L-Asparagine [extracellular space] <-> L-Asparagine [periplasm]

7. Arsenite transport via diffusion (extracellular to periplasm) (ASO3tex)
   Arsenite [extracellular space] <-> Arsenite [periplasm]

8. Butyrate transport via diffusion (extracellular to periplasm) (BUTtex)
   Butyrate (n-C4:0) [extracellular space] <-> Butyrate (n-C4:0) [periplasm]
   Genes: WP_020535644.1 or WP_020537841.1

9. Calcium (Ca+2) transport via diffusion (extracellular to periplasm) (CA2tex), EC 3.6.3.8
   Calcium [extracellular space] <-> Calcium [periplasm]
   Genes: WP_020535644.1 or WP_020537841.1

10. Cadmium (Cd+2) transport via diffusion (extracellular to periplasm) (CD2tex)
   Cadmium [extracellular space] <-> Cadmium [periplasm]
   Genes: WP_020535644.1 or WP_020537841.1

11. L-Cysteinylglycine transport via diffusion (extracellular to periplasm) (CGLYtex)
   Cys-Gly [extracellular space] <-> Cys-Gly [periplasm]

12. Cellobiose transport transport via diffusion extracellular to periplasm (CLBtex)
   Cellobiose [extracellular space] <-> Cellobiose [periplasm]
   Genes: WP_020535979.1

13. Cellobiose transport via permease (CLBtpp)
   Cellobiose [periplasm] -> Cellobiose [cytosol]

14. Chloride (Cl-1) transport via diffusion (extracellular to periplasm) (CLtex)
   Chloride [extracellular space] <-> Chloride [periplasm]
   Genes: WP_020535644.1 or WP_020537841.1

15. CO2 transport via diffusion (extracellular to periplasm) (CO2tex)
   CO2 [extracellular space] <-> CO2 [periplasm]
   Genes: WP_020535644.1 or WP_020537841.1

16. Cobalt (Co+2) transport via diffusion (extracellular to periplasm) (COBALT2tex)
   Co2+ [extracellular space] <-> Co2+ [periplasm]
   Genes: WP_020535644.1 or WP_020537841.1

17. Copper (Cu+2) transport via diffusion (extracellular to periplasm) (CU2tex)
   Cu2+ [extracellular space] <-> Cu2+ [periplasm]
   Genes: WP_020535644.1 or WP_020537841.1

18. Copper (Cu+1) transport via diffusion (extracellular to periplasm) (CUtex)
   Cu+ [extracellular space] <-> Cu+ [periplasm]
   Genes: WP_020535644.1 or WP_020537841.1

19. L-cysteine transport via diffusion (extracellular to periplasm) (CYStex)
   L-Cysteine [extracellular space] <-> L-Cysteine [periplasm]

20. DAMP transport via diffusion (extracellular to periplasm) (DAMPtex)
   DAMP [extracellular space] <-> DAMP [periplasm]

21. Decanoate transport via diffusion (extracellular to periplasm) (DCAtex)
   Decanoate (n-C10:0) [extracellular space] <-> Decanoate (n-C10:0) [periplasm]

22. DCMP transport via diffusion (extracellular to periplasm) (DCMPtex)
   DCMP [extracellular space] <-> DCMP [periplasm]

23. DGMP transport via diffusion (extracellular to periplasm) (DGMPtex)
   DGMP [extracellular space] <-> DGMP [periplasm]

24. DIMP transport via diffusion (extracellular to periplasm) (DIMPtex)
   DIMP [extracellular space] <-> DIMP [periplasm]

25. DUMP transport via diffusion (extracellular to periplasm) (DUMPtex)
   DUMP [extracellular space] <-> DUMP [periplasm]

26. Ethanol transport via diffusion (extracellular to periplasm) (ETOHtex)
   Ethanol [extracellular space] <-> Ethanol [periplasm]
   Genes: WP_020535644.1 or WP_020537841.1

27. Iron (II) transport via diffusion (extracellular to periplasm) (FE2tex)
   Fe2+ [extracellular space] <-> Fe2+ [periplasm]
   Genes: WP_020535644.1 or WP_020537841.1

28. Iron (III) transport via diffusion (extracellular to periplasm) (FE3tex)
   Fe3+ [extracellular space] <-> Fe3+ [periplasm]
   Genes: WP_020535644.1 or WP_020537841.1

29. Formate transport via diffusion (extracellular to periplasm) (FORtex)
   Formate [extracellular space] <-> Formate [periplasm]
   Genes: WP_020535644.1 or WP_020537841.1

30. Glycero-3-phosphoethanolamine transport via diffusion (extracellular to periplasm) (G3PEtex)
   Sn-Glycero-3-phosphoethanolamine [extracellular space] <-> Sn-Glycero-3-phosphoethanolamine [periplasm]

31. D-galactose transport via diffusion (extracellular to periplasm) (GALtex)
   D-Galactose [extracellular space] <-> D-Galactose [periplasm]

32. D-galacturonate transport via diffusion (extracellular to periplasm) (GALURtex)
   D-Galacturonate [extracellular space] <-> D-Galacturonate [periplasm]
   Genes: WP_020535644.1 or WP_020537841.1

33. D-glucuronat transport via diffusion (extracellular to periplasm) (GLCURtex)
   D-Glucuronate [extracellular space] <-> D-Glucuronate [periplasm]
   Genes: WP_020535644.1 or WP_020537841.1

34. Glycerol transport via diffusion (extracellular to periplasm) (GLYCtex)
   Glycerol [extracellular space] <-> Glycerol [periplasm]
   Genes: WP_020535644.1 or WP_020537841.1

35. Glycine transport via diffusion (extracellular to periplasm) (GLYtex)
   Glycine [extracellular space] <-> Glycine [periplasm]

36. GMP transport via diffusion (extracellular to periplasm) (GMPtex)
   GMP [extracellular space] <-> GMP [periplasm]

37. Glutathione transport via diffusion (extracellular to periplasm) (GTHRDtex)
   Reduced glutathione [extracellular space] <-> Reduced glutathione [periplasm]

38. H2O transport via diffusion (extracellular to periplasm) (H2Otex)
   H2O [extracellular space] <-> H2O [periplasm]
   Genes: WP_020535644.1 or WP_020536212.1 or WP_020537841.1 or WP_020537909.1 (can also be spontaneous)

39. H2s transport via diffusion (extracellular to periplasm) (H2Stex)
   Hydrogen sulfide [extracellular space] <-> Hydrogen sulfide [periplasm]

40. Hydrogen transport via diffusion (extracellular to periplasm) (H2tex)
   H2 [extracellular space] <-> H2 [periplasm]
   Genes: WP_020535644.1 or WP_020537841.1

41. Proton transport via diffusion (extracellular to periplasm) (Htex)
   H+ [extracellular space] <-> H+ [periplasm]
   Genes: WP_020535644.1 or WP_020537841.1

42. Hypoxanthine transport via diffusion (extracellular to periplasm) (HYXNtex)
   Hypoxanthine [extracellular space] <-> Hypoxanthine [periplasm]
   Genes: WP_020535644.1 or WP_020537841.1

43. L-isoleucine transport via diffusion (extracellular to periplasm) (ILEtex)
   L-Isoleucine [extracellular space] <-> L-Isoleucine [periplasm]
   Genes: WP_020535644.1 or WP_020537841.1

44. Inositol transport via diffusion (extracellular to periplasm) (INSTtex)
   Myo-Inositol [extracellular space] <-> Myo-Inositol [periplasm]

45. Potassium transport via diffusion (extracellular to periplasm) (Ktex)
   Potassium [extracellular space] <-> Potassium [periplasm]
   Genes: WP_020535644.1 or WP_020537841.1

46. Lactose transport via diffusion (extracellular to periplasm) (LCTStex)
   Lactose [extracellular space] <-> Lactose [periplasm]

47. L-leucine transport via diffusion (extracellular to periplasm) (LEUtex)
   L-Leucine [extracellular space] <-> L-Leucine [periplasm]
   Genes: WP_020535644.1 or WP_020537841.1

48. Methanol transport via diffusion (extracellular to periplasm) (MEOHtex)
   Methanol [extracellular space] <-> Methanol [periplasm]
   Genes: WP_020535644.1 or WP_020537841.1

49. Magnesium (Mg+2) transport via diffusion (extracellular to periplasm) (MG2tex)
   Magnesium [extracellular space] <-> Magnesium [periplasm]
   Genes: WP_020535644.1 or WP_020537841.1

50. Manganese (Mn+2) transport via diffusion (extracellular to periplasm) (MNtex)
   Mn2+ [extracellular space] <-> Mn2+ [periplasm]
   Genes: WP_020535644.1 or WP_020537841.1

51. Sodium transport via diffusion (extracellular to periplasm) (NAtex)
   Sodium [extracellular space] <-> Sodium [periplasm]
   Genes: WP_020535644.1 or WP_020537841.1

52. Ammonia transport via diffusion (extracellular to periplasm) (NH4tex)
   Ammonium [extracellular space] <-> Ammonium [periplasm]
   Genes: WP_020535644.1 or WP_020537841.1 (can also be spontaneous)

53. Nickel transport via diffusion (extracellular to periplasm) (NI2tex)
   Nickel [extracellular space] <-> Nickel [periplasm]
   Genes: WP_020535644.1 or WP_020537841.1

54. Nitrite transport via diffusion (extracellular to periplasm) (NO2tex)
   Nitrite [extracellular space] <-> Nitrite [periplasm]
   Genes: WP_020535644.1 or WP_020537841.1

55. Nitrate transport via diffusion (extracellular to periplasm) (NO3tex)
   Nitrate [extracellular space] <-> Nitrate [periplasm]
   Genes: WP_020535644.1 or WP_020537841.1

56. Octanoate transport via diffusion (extracellular to periplasm) (OCTAtex)
   Octanoate (n-C8:0) [extracellular space] <-> Octanoate (n-C8:0) [periplasm]

57. Phosphate transport via diffusion (extracellular to periplasm) (PItex)
   Phosphate [extracellular space] <-> Phosphate [periplasm]
   Genes: WP_020535644.1 or WP_020537841.1

58. Propionate transport via diffusion (PPAtex)
   Propionate (n-C3:0) [extracellular space] <-> Propionate (n-C3:0) [periplasm]
   Genes: WP_020535644.1 or WP_020537841.1

59. Pyruvate transport via diffusion (extracellular to periplasm) (PYRtex)
   Pyruvate [extracellular space] <-> Pyruvate [periplasm]
   Genes: WP_020535644.1 or WP_020537841.1

60. Raffinose transport transport via diffusion extracellular to periplasm (RAFFtex)
   Raffinose [extracellular space] <-> Raffinose [periplasm]
   Genes: WP_020535979.1

61. Salicin transport transport via diffusion extracellular to periplasm (SALCNtex)
   Salicin [extracellular space] <-> Salicin [periplasm]
   Genes: WP_020535979.1

62. Sulfite transport via diffusion (extracellular to periplasm) (SO3tex)
   Sulfite [extracellular space] <-> Sulfite [periplasm]
   Genes: WP_020535644.1 or WP_020537841.1

63. Sulfate transport via diffusion (extracellular to periplasm) (SO4tex)
   Sulfate [extracellular space] <-> Sulfate [periplasm]
   Genes: WP_020535644.1 or WP_020537841.1

64. D-tartrate transport via diffusion (extracellular to periplasm) (TARTRDtex)
   D-tartrate [extracellular space] <-> D-tartrate [periplasm]

65. Taurine transport via diffusion (extracellular to periplasm) (TAURtex)
   Taurine [extracellular space] <-> Taurine [periplasm]
   Genes: WP_020535644.1 or WP_020537841.1

66. Trehalose transport via diffusion (extracellular to periplasm) (TREtex)
   Trehalose [extracellular space] <-> Trehalose [periplasm]

67. Thiosulfate transport via diffusion (extracellular to periplasm) (TSULtex)
   Thiosulfate [extracellular space] <-> Thiosulfate [periplasm]
   Genes: WP_020535644.1 or WP_020537841.1

68. UDPgalactose transport via diffusion (extracellular to periplasm) (UDPGALtex)
   UDPgalactose [extracellular space] <-> UDPgalactose [periplasm]

69. UDPglucose transport via diffusion (extracellular to periplasm) (UDPGtex)
   UDPglucose [extracellular space] <-> UDPglucose [periplasm]

70. L-valine transport via diffusion (extracellular to periplasm) (VALtex)
   L-Valine [extracellular space] <-> L-Valine [periplasm]
   Genes: WP_020535644.1 or WP_020537841.1

71. D-xylose transport via diffusion (extracellular to periplasm) (XYLtex)
   D-Xylose [extracellular space] <-> D-Xylose [periplasm]

72. Zinc (Zn+2) transport via diffusion (extracellular to periplasm) (Zn2tex)
   Zinc [extracellular space] <-> Zinc [periplasm]
   Genes: WP_020535644.1 or WP_020537841.1